Organism: Wenyingzhuangia fucanilytica. Proteins placed by automatic annotation (unreviewed entries).

Sub-pathway: FMN from riboflavin (ATP route)
Step 1 of 1: riboflavin kinase (EC 2.7.1.26); FAD synthase (EC 2.7.7.2). Genes: AXE80_00640 (A0A1B1Y9J1)
  riboflavin + ATP = FMN + ADP + H(+) [RHEA:14357]
  FMN + ATP + H(+) = FAD + diphosphate [RHEA:17237]

Pathway: FMN biosynthesis (cofactor biosynthesis) in Wenyingzhuangia fucanilytica.
